16S rRNA modification in Streptantibioticus cattleyicolor NRRL 8057 DSM 46488

Genome GCF_000237305.1 (Actinomycetota); 10 of 16 orthologous groups present.

- RsmA, 16S rRNA A1518 and A1519 N6-dimethyltransferase RsmA/KsgA/DIM1 (COG0030; EC 2.1.1.182): SCAT_RS18210 (WP_014142897.1, 293 aa)
  adenosine(1518)/adenosine(1519) in 16S rRNA + 4 S-adenosyl-L-methionine = N(6)-dimethyladenosine(1518)/N(6)-dimethyladenosine(1519) in 16S rRNA + 4 S-adenosyl-L-homocysteine + 4 H(+)
- RsmB, 16S rRNA C967 or C1407 C5-methylase, RsmB/RsmF family (COG0144; EC 2.1.1.176): SCAT_RS33545 (WP_014628671.1, 479 aa)
  cytidine(967) in 16S rRNA + S-adenosyl-L-methionine = 5-methylcytidine(967) in 16S rRNA + S-adenosyl-L-homocysteine + H(+)
- RsmD, 16S rRNA G966 N2-methylase RsmD (COG0742; EC 2.1.1.171): SCAT_RS28980 (WP_014145115.1, 193 aa)
  guanosine(966) in 16S rRNA + S-adenosyl-L-methionine = N(2)-methylguanosine(966) in 16S rRNA + S-adenosyl-L-homocysteine + H(+)
- RsmE, 16S rRNA U1498 N3-methylase RsmE (COG1385; EC 2.1.1.193): SCAT_RS15600 (WP_014142352.1, 251 aa)
  uridine(1498) in 16S rRNA + S-adenosyl-L-methionine = N(3)-methyluridine(1498) in 16S rRNA + S-adenosyl-L-homocysteine + H(+)
- RsmG, 16S rRNA G527 N7-methylase RsmG (COG0357; EC 2.1.1.170): SCAT_RS22845 (WP_078590744.1, 253 aa)
  guanosine(527) in 16S rRNA + S-adenosyl-L-methionine = N(7)-methylguanosine(527) in 16S rRNA + S-adenosyl-L-homocysteine
- RmsH, 16S rRNA C1402 N4-methylase RsmH (COG0275; EC 2.1.1.199): SCAT_RS13780 (WP_014141967.1, 324 aa)
  cytidine(1402) in 16S rRNA + S-adenosyl-L-methionine = N(4)-methylcytidine(1402) in 16S rRNA + S-adenosyl-L-homocysteine + H(+)
- RsmI, 16S rRNA C1402 (ribose-2'-O) methylase RsmI (COG0313; EC 2.1.1.198): SCAT_RS18230 (WP_014142901.1, 279 aa)
  cytidine(1402) in 16S rRNA + S-adenosyl-L-methionine = 2'-O-methylcytidine(1402) in 16S rRNA + S-adenosyl-L-homocysteine + H(+)
- RimM, 16S rRNA maturation factor RimM (COG0806): SCAT_RS29145 (WP_014145147.1, 194 aa)
- RsuA, 16S rRNA U516 or 23S rRNA U2605 pseudouridylate synthase RsuA (COG1187; EC 5.4.99.19): SCAT_RS12600 (WP_014141731.1, 348 aa)
  uridine(516) in 16S rRNA = pseudouridine(516) in 16S rRNA
- YbeY, 16S rRNA maturation RNase YbeY (COG0319): SCAT_RS15560 (WP_014142344.1, 165 aa)
Not found in this genome: RsmC (COG2813), IMP4 (COG2136), Nop10 (COG2260), Tsr3 (COG2042), GAR1 (COG3277), RlmE (COG0293)
